FAD biosynthesis in Lipingzhangella halophila

Class: Cofactor biosynthesis. Proteins placed by automatic annotation (unreviewed entries).

Sub-pathway: FAD from FMN
Step 1 of 1: FAD synthase (EC 2.7.7.2); riboflavin kinase (EC 2.7.1.26). Genes: F4561_004264 (A0A7W7RK46)
  FMN + ATP + H(+) = FAD + diphosphate [RHEA:17237]
  riboflavin + ATP = FMN + ADP + H(+) [RHEA:14357]
